DNA replication in Hydrogenovibrio thermophilus

Class: Genetic information processing. Proteins placed by automatic annotation (unreviewed entries).

Member: ribonucleoside-diphosphate reductase (EC 1.17.4.1). Genes: EPV75_02920 (A0A451G5B4)
  a 2'-deoxyribonucleoside 5'-diphosphate + [thioredoxin]-disulfide + H2O = a ribonucleoside 5'-diphosphate + [thioredoxin]-dithiol [RHEA:23252]
Other members. Genes: EPV75_09455 (A0A410H4N0)
